Phenylalanine metabolism in unclassified Ruminococcaceae (metagenomic species pangenome msp_1267)
Subsystem of Gut microbiome atlas model msp_1267, a genome-scale metabolic model of unclassified Ruminococcaceae (metagenomic species pangenome msp_1267). It holds 5 reactions.
The model file names no subsystems; reactions are grouped by the subsystem or pathway that their identifiers have in BiGG, VMH, KEGG or MetaCyc, so a group may be only a fragment of its pathway.

- 2-Oxoglutarate + L-Phenylalanine <-> L-Glutamate + Phenylpyruvate in the cytosol. L-Phenylalanine:2-oxoglutarate aminotransferase (EC 2.6.1.1, 2.6.1.1, 2.6.1.9, 2.6.1.5, 2.6.1.57, 2.6.1.58, 2.6.1.9), no gene assigned.
- 2-Oxoglutarate + D-Phenylalanine <-> Phenylpyruvate + D-Glutamate in the cytosol. D-Phenylalanine:2-oxoglutarate aminotransferase (EC 2.6.1.21), no gene assigned.
- H2O + Hippurate <-> Glycine + Benzoate in the cytosol. N-Benzoylglycine amidohydrolase (EC 3.5.1.32), no gene assigned.
- NADH + H+ + (E)-Cinnamate -> NAD + Phenylpropanoate in the cytosol. Phenylpropanoate:NAD+ delta2-oxidoreductase (EC 1.3.1.31), no gene assigned.
- NADH + H+ + 3-Oxoadipyl-CoA -> NAD + (3S)-3-Hydroxyadipyl-CoA in the cytosol. (S)-3-hydroxyacyl-CoA:NAD+ oxidoreductase (EC 1.1.1.35), no gene assigned.